Protein sumoylation in Chara braunii

Class: Protein modification. Proteins placed by automatic annotation (unreviewed entries).

Other members. Genes: CBR_g861 (A0A388KCQ8), CBR_g4362 (A0A388KHM3), CBR_g4437 (A0A388KHX1)
